One subsystem of AGORA2 Blautia luti ERR1203942, a genome-scale metabolic model of Blautia luti ERR1203942, version 2.01: 127 reactions and 117 genes.

- ATP + H2O => ADP + H+ + phosphate in the cytosol. Demand for ATP, Cytosolic, no gene assigned.
- => DNA replication in the cytosol. DNA replication, encoded by unknown gene and ERR1203942.contigs.RAST.CDS.3463 and ERR1203942.contigs.RAST.CDS.3753 and unknown gene and ERR1203942.contigs.RAST.CDS.3589 and ERR1203942.contigs.RAST.CDS.3420 and ERR1203942.contigs.RAST.CDS.3608 and (ERR1203942.contigs.RAST.CDS.558 or ERR1203942.contigs.RAST.CDS.3584) and (ERR1203942.contigs.RAST.CDS.1852 or ERR1203942.contigs.RAST.CDS.419) and (ERR1203942.contigs.RAST.CDS.3126 or ERR1203942.contigs.RAST.CDS.2888 or ERR1203942.contigs.RAST.CDS.257) and (ERR1203942.contigs.RAST.CDS.2667 or ERR1203942.contigs.RAST.CDS.2654 or ERR1203942.contigs.RAST.CDS.1836 or ERR1203942.contigs.RAST.CDS.1016) and ERR1203942.contigs.RAST.CDS.3462 and (ERR1203942.contigs.RAST.CDS.557 or ERR1203942.contigs.RAST.CDS.3585) and (ERR1203942.contigs.RAST.CDS.3149 or ERR1203942.contigs.RAST.CDS.1310 or ERR1203942.contigs.RAST.CDS.593) and ERR1203942.contigs.RAST.CDS.426 and (ERR1203942.contigs.RAST.CDS.3770 or ERR1203942.contigs.RAST.CDS.3283 or ERR1203942.contigs.RAST.CDS.360 or ERR1203942.contigs.RAST.CDS.3771) and ERR1203942.contigs.RAST.CDS.265 and unknown gene and ERR1203942.contigs.RAST.CDS.3270 and ERR1203942.contigs.RAST.CDS.3609 and ERR1203942.contigs.RAST.CDS.3562 and (ERR1203942.contigs.RAST.CDS.2862 or ERR1203942.contigs.RAST.CDS.2937) and unknown gene.
- => Protein biosynthesis in the cytosol. Protein biosynthesis, encoded by ERR1203942.contigs.RAST.CDS.3344 and ERR1203942.contigs.RAST.CDS.1447 and ERR1203942.contigs.RAST.CDS.418 and ERR1203942.contigs.RAST.CDS.2472 and ERR1203942.contigs.RAST.CDS.1731 and ERR1203942.contigs.RAST.CDS.3334 and ERR1203942.contigs.RAST.CDS.3343 and ERR1203942.contigs.RAST.CDS.3333 and ERR1203942.contigs.RAST.CDS.3338 and ERR1203942.contigs.RAST.CDS.1687 and ERR1203942.contigs.RAST.CDS.3561 and ERR1203942.contigs.RAST.CDS.3455 and ERR1203942.contigs.RAST.CDS.3425 and ERR1203942.contigs.RAST.CDS.3348 and unknown gene and ERR1203942.contigs.RAST.CDS.1720 and ERR1203942.contigs.RAST.CDS.3340 and ERR1203942.contigs.RAST.CDS.2021 and ERR1203942.contigs.RAST.CDS.1561 and ERR1203942.contigs.RAST.CDS.3287 and ERR1203942.contigs.RAST.CDS.1445 and ERR1203942.contigs.RAST.CDS.3359 and ERR1203942.contigs.RAST.CDS.1276 and ERR1203942.contigs.RAST.CDS.3332 and ERR1203942.contigs.RAST.CDS.3331 and ERR1203942.contigs.RAST.CDS.3339 and ERR1203942.contigs.RAST.CDS.3457 and ERR1203942.contigs.RAST.CDS.1774 and ERR1203942.contigs.RAST.CDS.1277 and ERR1203942.contigs.RAST.CDS.568 and ERR1203942.contigs.RAST.CDS.3040 and ERR1203942.contigs.RAST.CDS.3346 and ERR1203942.contigs.RAST.CDS.3351 and ERR1203942.contigs.RAST.CDS.3148 and ERR1203942.contigs.RAST.CDS.3335 and ERR1203942.contigs.RAST.CDS.3361 and ERR1203942.contigs.RAST.CDS.1085 and ERR1203942.contigs.RAST.CDS.3226 and ERR1203942.contigs.RAST.CDS.3679 and ERR1203942.contigs.RAST.CDS.824 and ERR1203942.contigs.RAST.CDS.3337 and ERR1203942.contigs.RAST.CDS.415 and ERR1203942.contigs.RAST.CDS.3357 and ERR1203942.contigs.RAST.CDS.3336 and ERR1203942.contigs.RAST.CDS.3350 and (ERR1203942.contigs.RAST.CDS.1444 or ERR1203942.contigs.RAST.CDS.1730) and ERR1203942.contigs.RAST.CDS.3627 and ERR1203942.contigs.RAST.CDS.3610 and ERR1203942.contigs.RAST.CDS.3410 and ERR1203942.contigs.RAST.CDS.2017 and ERR1203942.contigs.RAST.CDS.729 and ERR1203942.contigs.RAST.CDS.3356 and ERR1203942.contigs.RAST.CDS.3025 and ERR1203942.contigs.RAST.CDS.1381 and ERR1203942.contigs.RAST.CDS.3345 and ERR1203942.contigs.RAST.CDS.3039 and ERR1203942.contigs.RAST.CDS.3358 and ERR1203942.contigs.RAST.CDS.1084 and ERR1203942.contigs.RAST.CDS.2634 and ERR1203942.contigs.RAST.CDS.3026 and ERR1203942.contigs.RAST.CDS.3341 and ERR1203942.contigs.RAST.CDS.825 and ERR1203942.contigs.RAST.CDS.3755 and ERR1203942.contigs.RAST.CDS.3456 and ERR1203942.contigs.RAST.CDS.2029 and ERR1203942.contigs.RAST.CDS.3439 and ERR1203942.contigs.RAST.CDS.420 and ERR1203942.contigs.RAST.CDS.3349 and unknown gene and ERR1203942.contigs.RAST.CDS.2474 and ERR1203942.contigs.RAST.CDS.3342 and ERR1203942.contigs.RAST.CDS.1714 and ERR1203942.contigs.RAST.CDS.3347 and unknown gene and ERR1203942.contigs.RAST.CDS.1446 and ERR1203942.contigs.RAST.CDS.2639 and ERR1203942.contigs.RAST.CDS.1761.
- => RNA transcription in the cytosol. RNA transcription, encoded by unknown gene and ERR1203942.contigs.RAST.CDS.3037 and ERR1203942.contigs.RAST.CDS.560 and unknown genes and ERR1203942.contigs.RAST.CDS.1015 and ERR1203942.contigs.RAST.CDS.3360 and ERR1203942.contigs.RAST.CDS.3419 and unknown gene and ERR1203942.contigs.RAST.CDS.3036 and ERR1203942.contigs.RAST.CDS.3611 and ERR1203942.contigs.RAST.CDS.391 and ERR1203942.contigs.RAST.CDS.3428.
Boundary reactions, cytosol, leaves the system: 4-Hydroxy-benzyl alcohol; 5-deoxyribose; Hydroquinone; Biotin.
Boundary reactions, cytosol, both ways: 4,5-dihydroxy-2,3-pentanedione; Produced biomass; Peptidoglycan polymer (n-1 subunits).
Boundary reactions, extracellular space, both ways: meso-2,6-Diaminoheptanedioate; Acetate; Acetaldehyde; N-acetyl-D-glucosamine; Adenosylcobalamin; L-alanine; L-alanyl-L-aspartate; L-alanyl-L-glutamine; L-alanyl-L-glutamate; L-alanylglycine; L-alanyl-L-histidine; L-alanyl-L-leucine; L-alanyl-L-threonine; L-arabinose; Arabinotriose; Arbutin; Biotin; calcium(2+); Cob(I)alamin; Cob(II)alamin; Cadmium; cellobiose; L-cysteinylglycine; Chloride; Carbon dioxide; Co2+; Cu2+; laurate; Dextrin; 2-deoxy-D-ribose; Ethanol; Fe2+; Fe3+; Folate; Formate; D-Fructose; Fumarate; D-Galactose; galactitol; D-Glucosamine; D-glucose; L-glutamine; L-glutamate; Glycyl-L-asparagine; Glycyl-L-aspartate; Glycerol 3-phosphate; Gly-Cys; Glycyl-L-glutamine; Glycyl-L-glutamate; Glycylleucine; Glycyl-L-methionine; Glycylphenylalanine; Glycylproline; Glycyl-L-tyrosine; proton; Hydrogen; Water; Hg2+; L-histidine; Hypoxanthine; L-isoleucine; potassium; D-lactate; L-lactate; Lactose; L-leucine; Maltose; Maltohexaose; maltotriose; D-Mannose; mannotriose (beta-1,4); D-Methionine; L-methionine; L-methionyl-L-alanine; L-methionine-R-sulfoxide; L-Methionine Sulfoxide; magnesium; Mn2+; D-Mannitol; Molybdate; Menaquinone 7; Sodium; Ammonium; Nitrite; Nitrate; O2; octadecanoate (n-C18:0); Lead; L-phenylalanine; Protoheme; hydrogenphosphate; (R)-Pantothenate; L-proline; Putrescine; Raffinose; D-ribose; Riboflavin; Salicin; D-glucitol; L-serine; Siroheme; sulfate; Spermidine; Stachyose; Succinate; Sucrose; Taurine; Trehalose; thiosulfate(2-); tetradecanoate (n-C14:0); L-tyrosine; Urea; L-valine; Xanthine; aldehydo-D-xylose; Zinc.

Subsystem: Exchange/demand reaction